Protein lipoylation via endogenous pathway in Paenacidovorax caeni

Class: Protein modification. Proteins placed by automatic annotation (unreviewed entries).

Sub-pathway: protein N(6)-(lipoyl)lysine from octanoyl-[acyl-carrier-protein]
Step 1 of 2: lipoyl(octanoyl) transferase (EC 2.3.1.181). Genes: lipB (SAMN04489707_101722, A0A1I7IKJ3)
  octanoyl-[ACP] + L-lysyl-[protein] = N(6)-octanoyl-L-lysyl-[protein] + holo-[ACP] + H(+) [RHEA:17665]
Step 2 of 2: lipoyl synthase (EC 2.8.1.8). Genes: lipA (SAMN04489707_101723, A0A1I7IKJ8)
  [[Fe-S] cluster scaffold protein carrying a second [4Fe-4S](2+) cluster] + N(6)-octanoyl-L-lysyl-[protein] + 2 oxidized [2Fe-2S]-[ferredoxin] + 2 S-adenosyl-L-methionine + 4 H(+) = [[Fe-S] cluster scaffold protein] + N(6)-[(R)-dihydrolipoyl]-L-lysyl-[protein] + 4 Fe(3+) + 2 hydrogen sulfide + 2 5'-deoxyadenosine + 2 L-methionine + 2 reduced [2Fe-2S]-[ferredoxin] [RHEA:16585]
